Organism: Micromonospora endophytica. Proteins placed by automatic annotation (unreviewed entries).

Member: glucosamine-1-phosphate N-acetyltransferase (EC 2.3.1.157); UDP-N-acetylglucosamine diphosphorylase (EC 2.7.7.23). Genes: glmU (C1I93_21370, A0A2W2D2P1)
  alpha-D-glucosamine 1-phosphate + acetyl-CoA = N-acetyl-alpha-D-glucosamine 1-phosphate + CoA + H(+) [RHEA:13725]
  N-acetyl-alpha-D-glucosamine 1-phosphate + UTP + H(+) = UDP-N-acetyl-alpha-D-glucosamine + diphosphate [RHEA:13509]

Pathway: LPS lipid A biosynthesis (bacterial outer membrane biogenesis) in Micromonospora endophytica.
